Benzoate degradation - Candidatus Lokiarchaeum sp. GC14_75
KEGG pathway loki00362
Organism: Candidatus Lokiarchaeum sp. GC14_75 (Prokaryotes > Archaea > Promethearchaeota > Lokiarchaeum)
The steps and any description are KEGG's general ones. This genome's genes are matched to them by orthology.
Class: Metabolism > Xenobiotics biodegradation and metabolism

Reactions:
* 2-Oxo-2,3-dihydrofuran-5-acetate => 3-Oxoadipate. 2-Oxo-2,3-dihydrofuran-5-acetate + H2O <=> 3-Oxoadipate (R02991, EC 3.1.1.24). Catalysed by 3-oxoadipate enol-lactonase: Lokiarch_36820, catD_3 (Lokiarch_53370).
* 2-Hydroxymuconate <=> gamma-Oxalocrotonate (R03966, EC 5.3.2.6). Catalysed by 4-oxalocrotonate tautomerase: Lokiarch_08210, Lokiarch_49490.
* 3-Oxoadipyl-CoA => Succinyl-CoA + Acetyl-CoA. Succinyl-CoA + Acetyl-CoA <=> CoA + 3-Oxoadipyl-CoA (R00829, EC 2.3.1.16). Catalysed by acetyl-CoA acyltransferase: fadA_1 (Lokiarch_04580), fadA_2 (Lokiarch_13360), fadA_3 (Lokiarch_40580).
* 2-Carboxy-2,5-dihydro-5-oxofuran-2-acetate <=> 2-Oxo-2,3-dihydrofuran-5-acetate. 2-Carboxy-2,5-dihydro-5-oxofuran-2-acetate <=> 2-Oxo-2,3-dihydrofuran-5-acetate + CO2 (R03470, EC 4.1.1.44). Catalysed by 4-carboxymuconolactone decarboxylase: Lokiarch_10540, Lokiarch_37850.
* 3-Oxopimeloyl-CoA => Glutaryl-CoA. 3-Oxopimeloyl-CoA + CoA <=> Glutaryl-CoA + Acetyl-CoA (R05586, EC 2.3.1.16). Catalysed by acetyl-CoA acyltransferase: fadA_1, fadA_2, fadA_3.
* (S)-3-Hydroxybutanoyl-CoA => Acetoacetyl-CoA. (S)-3-Hydroxybutanoyl-CoA + NADP+ <=> Acetoacetyl-CoA + NADPH + H+ (R01976, EC 1.1.1.157). Catalysed by 3-hydroxybutyryl-CoA dehydrogenase: mmgB_2 (Lokiarch_07970), mmgB_4 (Lokiarch_36360), mmgB_6 (Lokiarch_45990), mmgB_7 (Lokiarch_52310), mmgB_8 (Lokiarch_52860).
* Acetoacetyl-CoA => Acetyl-CoA. 2 Acetyl-CoA <=> CoA + Acetoacetyl-CoA (R00238, EC 2.3.1.16, 2.3.1.9). Catalysed by acetyl-CoA C-acetyltransferase: Lokiarch_01860, Lokiarch_03260, Lokiarch_20980, Lokiarch_21030, Lokiarch_21040, Lokiarch_39640, Lokiarch_44660, Lokiarch_44670, Lokiarch_49290; acetyl-CoA acyltransferase: fadA_1, fadA_2, fadA_3.
